Folate transport and metabolism - Streptomyces fildesensis DSM 41987
KEGG pathway sfil04981
Organism: Streptomyces fildesensis DSM 41987 (Prokaryotes > Bacteria > Actinomycetota > Kitasatosporales)
The steps and any description are KEGG's general ones. This genome's genes are matched to them by orthology.
Only part of this genome's gene assignments is listed here.
Class: Organismal Systems > Digestive system

## Genes
- mmuM (ACQFX6_29175): homocysteine S-methyltransferase [K00547; EC 2.1.1.10]
